Tetrahydrofolate biosynthesis in Nitrincola tibetensis

Class: Cofactor biosynthesis. Proteins placed by automatic annotation (unreviewed entries).

Sub-pathway: 2-amino-4-hydroxy-6-hydroxymethyl-7,8-dihydropteridine diphosphate from 7,8-dihydroneopterin triphosphate
Step 3 of 4: dihydroneopterin aldolase (EC 4.1.2.25); 7,8-dihydroneopterin epimerase (EC 5.1.99.8). Genes: folB (DN062_11215, A0A364NLE8)
  7,8-dihydroneopterin = 6-hydroxymethyl-7,8-dihydropterin + glycolaldehyde [RHEA:10540]
  7,8-dihydroneopterin = 7,8-dihydromonapterin [RHEA:45328]

Sub-pathway: 7,8-dihydrofolate from 2-amino-4-hydroxy-6-hydroxymethyl-7,8-dihydropteridine diphosphate and 4-aminobenzoate
Step 1 of 2: dihydropteroate synthase (EC 2.5.1.15). Genes: folP (DN062_17200, A0A364NHI7)
  (7,8-dihydropterin-6-yl)methyl diphosphate + 4-aminobenzoate = 7,8-dihydropteroate + diphosphate [RHEA:19949]
Step 2 of 2: tetrahydrofolate synthase (EC 6.3.2.17); dihydrofolate synthase (EC 6.3.2.12). Genes: DN062_14995 (A0A364NIY0)
  (6S)-5,6,7,8-tetrahydrofolyl-(gamma-L-Glu)(n) + L-glutamate + ATP = (6S)-5,6,7,8-tetrahydrofolyl-(gamma-L-Glu)(n+1) + ADP + phosphate + H(+) [RHEA:10580]
  7,8-dihydropteroate + L-glutamate + ATP = 7,8-dihydrofolate + ADP + phosphate + H(+) [RHEA:23584]
  10-formyltetrahydrofolyl-(gamma-L-Glu)(n) + L-glutamate + ATP = 10-formyltetrahydrofolyl-(gamma-L-Glu)(n+1) + ADP + phosphate + H(+) [RHEA:51904]
  (6R)-5,10-methylenetetrahydrofolyl-(gamma-L-Glu)(n) + L-glutamate + ATP = (6R)-5,10-methylenetetrahydrofolyl-(gamma-L-Glu)(n+1) + ADP + phosphate + H(+) [RHEA:51912]

Sub-pathway: 5,6,7,8-tetrahydrofolate from 7,8-dihydrofolate
Step 1 of 1: dihydrofolate reductase (EC 1.5.1.3). Genes: DN062_15720 (A0A364NIX7)
  (6S)-5,6,7,8-tetrahydrofolate + NADP(+) = 7,8-dihydrofolate + NADPH + H(+) [RHEA:15009]

Not placed at a step:
Other members. Genes: folK (DN062_17300, A0A364NHQ1), folK (DN062_11220, A0A364NLL2)
